Pathway: Fructose and mannose metabolism - Serratia grimesii
KEGG pathway sgri00051
Organism: Serratia grimesii (Prokaryotes > Bacteria > Enterobacteria > Serratia)
The steps and any description are KEGG's general ones. This genome's genes are matched to them by orthology.
Only part of this genome's gene assignments is listed here.
Class: Metabolism > Carbohydrate metabolism

GDP-Man biosynthesis, Fru-6P => GDP-Man (module M01000, complete in this genome):
1) D-Fructose 6-phosphate <=> D-Mannose 6-phosphate. D-Mannose 6-phosphate <=> D-Fructose 6-phosphate (R00772, EC 5.3.1.8). Catalysed by mannose-6-phosphate isomerase: manA (SGBXF1_02308).
2) D-Mannose 6-phosphate <=> D-Mannose 1-phosphate (R01818, EC 5.4.2.8). Catalysed by phosphomannomutase: algC (SGBXF1_01566).
3) D-Mannose 1-phosphate => GDP-mannose. GTP + D-Mannose 1-phosphate <=> Diphosphate + GDP-mannose (R00885, EC 2.7.7.13). Catalysed by mannose-1-phosphate guanylyltransferase: manC1 (SGBXF1_01565).

Further reactions:
- D-Fructose => D-Fructose 6-phosphate. ATP + D-Fructose <=> ADP + D-Fructose 6-phosphate (R00760, EC 2.7.1.4). Catalysed by fructokinase: mak (SGBXF1_00963), kdgK_2 (SGBXF1_04172).
- D-Fructose 6-phosphate => D-Fructose 1,6-bisphosphate. ATP + D-Fructose 6-phosphate <=> ADP + D-Fructose 1,6-bisphosphate (R00756, EC 2.7.1.11). Catalysed by 6-phosphofructokinase 1: pfkA_1 (SGBXF1_02294), pfkA_2 (SGBXF1_04714).
- D-Fructose 1,6-bisphosphate => D-Fructose 6-phosphate. D-Fructose 1,6-bisphosphate + H2O <=> D-Fructose 6-phosphate + Orthophosphate (R00762, EC 3.1.3.11). Catalysed by fructose-1,6-bisphosphatase II: glpX (SGBXF1_04706); fructose-1,6-bisphosphatase I: fbp (SGBXF1_00406).
- D-Fructose 1,6-bisphosphate <=> D-Glyceraldehyde 3-phosphate. D-Fructose 1,6-bisphosphate <=> Glycerone phosphate + D-Glyceraldehyde 3-phosphate (R01068, EC 4.1.2.13). Catalysed by fructose-bisphosphate aldolase, class II: fbaA_1 (SGBXF1_00960), fbaA_2 (SGBXF1_02291), fbaA_3 (SGBXF1_04045); fructose-bisphosphate aldolase, class I: fbaB (SGBXF1_03634).
- D-Glyceraldehyde 3-phosphate <=> Glycerone phosphate (R01015, EC 5.3.1.1). Catalysed by triosephosphate isomerase (TIM): tpiA (SGBXF1_04712).
- D-Fructose 1-phosphate <=> Glycerone phosphate + D-Glyceraldehyde (R02568, EC 4.1.2.13). Catalysed by fructose-bisphosphate aldolase, class II: fbaA_1, fbaA_2, fbaA_3; fructose-bisphosphate aldolase, class I: fbaB.
- D-Fructose 1-phosphate => D-Fructose 1,6-bisphosphate. ATP + D-Fructose 1-phosphate <=> ADP + D-Fructose 1,6-bisphosphate (R13203, EC 2.7.1.56). Catalysed by 1-phosphofructokinase: lacC (SGBXF1_03270).
- D-Fructose => D-Fructose 1-phosphate. Protein N(pi)-phospho-L-histidine + D-Fructose <=> Protein histidine + D-Fructose 1-phosphate (R03232, EC 2.7.1.202). Catalysed by fructose PTS system EIIBC or EIIC component: fruA (SGBXF1_03269).
- D-Mannose => D-Mannose 6-phosphate. Protein N(pi)-phospho-L-histidine + D-Mannose <=> Protein histidine + D-Mannose 6-phosphate (R02630, EC 2.7.1.191). Catalysed by mannose PTS system EIIA component: manX_5 (SGBXF1_04227); mannose PTS system EIIAB component: manX_1 (SGBXF1_02862); mannose PTS system EIIC component: manY_1 (SGBXF1_02863), manY_2 (SGBXF1_04225); mannose PTS system EIID component: manZ_1 (SGBXF1_02864).
- 2-(alpha-D-Mannosyl)-3-phosphoglycerate => 2-O-(alpha-D-Mannosyl)-D-glycerate. 2-(alpha-D-Mannosyl)-3-phosphoglycerate + H2O <=> 2-O-(alpha-D-Mannosyl)-D-glycerate + Orthophosphate (R05790, EC 3.1.3.70). Catalysed by mannosyl-3-phosphoglycerate phosphatase: yedP (SGBXF1_02378).
- alpha-D-Glucose <=> D-Fructose (R00878, EC 5.3.1.5). Catalysed by xylose isomerase: xylA_1 (SGBXF1_00101).
- D-Sorbitol => Sorbitol 6-phosphate. Protein N(pi)-phospho-L-histidine + D-Sorbitol <=> Protein histidine + Sorbitol 6-phosphate (R05820, EC 2.7.1.198). Catalysed by glucitol/sorbitol PTS system EIIB component: srlE (SGBXF1_03636); glucitol/sorbitol PTS system EIIC component: srlA (SGBXF1_03635).
- D-Mannitol 1-phosphate <=> D-Fructose 6-phosphate. D-Mannitol 1-phosphate + NAD+ <=> D-Fructose 6-phosphate + NADH + H+ (R00758, EC 1.1.1.17). Catalysed by mannitol-1-phosphate 5-dehydrogenase: mtlD (SGBXF1_00076).
- D-Mannitol 1-phosphate <=> Mannitol. D-Mannitol 1-phosphate + H2O <=> Mannitol + Orthophosphate (R02167, EC 3.1.3.22). Catalysed by mannitol-1-/sugar-/sorbitol-6-phosphatase: yfbT (SGBXF1_03378); mannitol-1-/sugar-/sorbitol-6-/2-deoxyglucose-6-phosphatase: yniC (SGBXF1_02144).
- Mannitol => D-Mannitol 1-phosphate. Protein N(pi)-phospho-L-histidine + Mannitol <=> Protein histidine + D-Mannitol 1-phosphate (R02704, EC 2.7.1.197). Catalysed by mannitol PTS system EIICBA or EIICB component: mtlA (SGBXF1_00075).

Modules complete in this genome:
- GDP-Man biosynthesis, Fru-6P => GDP-Man (M01000)
